Osmoregulated periplasmic glucan (OPG) biosynthesis in Allostigmatella aurantiaca DW4/3-1

Class: Glycan metabolism. Proteins placed by automatic annotation (unreviewed entries).

Other members. Genes: mdoG (STAUR_3575, Q094V7)
